# ABC transporters - Candidatus Sneabacter namystus
KEGG pathway snay02010
Organism: Candidatus Sneabacter namystus (Prokaryotes > Bacteria > Alphaproteobacteria > Sneabacter)
Genes are placed on KEGG's reference pathway by orthology. The organism may not use every step.
Only part of this genome's gene assignments is listed here.
Class: Environmental Information Processing > Membrane transport

## Genes
  FZC37_00215: type I secretion system permease/ATPase [K12536]
